Organism: Halobacillus trueperi. Proteins placed by automatic annotation (unreviewed entries).

Sub-pathway: phenylpyruvate from prephenate
Step 1 of 1: prephenate dehydratase (EC 4.2.1.51). Genes: pheA (DYE48_04325, A0A3E0JCQ9)
  prephenate + H(+) = 3-phenylpyruvate + CO2 + H2O [RHEA:21648]

Pathway: L-phenylalanine biosynthesis (amino-acid biosynthesis) in Halobacillus trueperi.
